Aromatic Compounds Degradation, B Ketoadipate pathway in Ensifer adhaerens Casida A
Subsystem of EMBL GEMs Ensifer adhaerens Casida A, a genome-scale metabolic model of Ensifer adhaerens Casida A. It holds 11 reactions and 15 genes.
The model file names no subsystems; reactions are grouped by the subsystem or pathway that their identifiers have in BiGG, VMH, KEGG or MetaCyc, so a group may be only a fragment of its pathway.

1. 4 hydroxybenzoate NADPHoxygen oxidoreductase  3 hydroxylating, EC 1.14.13.33
   4-Hydroxybenzoate + H+ + NADPH + O2 -> H2O + NADP+ + 3,4-Dihydroxybenzoate  (cytosol)
   Genes: pobA

2. Protocatechuate 3 4 dioxygenase, EC 1.13.11.3
   O2 + 3,4-Dihydroxybenzoate -> 2 H+ + Cis,cis-Butadiene-1,2,4-tricarboxylate  (cytosol)
   Genes: pcaG and pcaH

3. MUCCY kt, EC 5.5.1.2
   H+ + Cis,cis-Butadiene-1,2,4-tricarboxylate -> 4-Carboxymuconolactone  (cytosol)
   Genes: FA04_RS25535

4. 4CMLCL kt, EC 4.1.1.44
   H+ + 4-Carboxymuconolactone -> CO2 + 5-Oxo-4,5-dihydrofuran-2-acetate  (cytosol)
   Genes: pcaC

5. Mucolactone isomerase, EC 5.3.3.4
   Mucolactone <-> 5-Oxo-4,5-dihydrofuran-2-acetate  (cytosol)
   Genes: catC

6. 3-oxoadipate enol-lactone hydrolase, EC 3.1.1.24
   H2O + 5-Oxo-4,5-dihydrofuran-2-acetate -> H+ + 3-Oxoadipate  (cytosol)
   Genes: FA04_RS30190 or pcaD

7. Benzoate 1,2-dioxygenase, EC 1.14.12.10
   H+ + NADH + O2 + Benzoate -> NAD+ + Cis-1,2-Dihydroxycyclohexa-3,5-diene-1-carboxylate  (cytosol)
   Genes: (benC and benB) or (benC and benB and FA04_RS27080)

8. 1,2-dihydrodihydroxybenzoate dehydrogenase, EC 1.3.1.25
   NAD+ + Cis-1,2-Dihydroxycyclohexa-3,5-diene-1-carboxylate -> CO2 + NADH + Catechol  (cytosol)
   Genes: benD

9. Catechol 1,2-dioxygenase;, EC 1.13.11.1
   O2 + Catechol -> 2 H+ + Cis,cis-Muconate  (cytosol)
   Genes: catA

10. Muconate cycloisomerase, EC 5.5.1.1
   H+ + Cis,cis-Muconate <-> Mucolactone  (cytosol)
   Genes: FA04_RS27095

11. Dehydroshikimate dehydratase, EC 4.2.1.118
   3-Dehydroshikimate -> H2O + 3,4-Dihydroxybenzoate  (cytosol)
   Genes: FA04_RS32220

Genes: pcaC, pobA, benC, benB, FA04_RS27080, benD, catA, FA04_RS32220, FA04_RS27095, FA04_RS25535, catC, FA04_RS30190, pcaD, pcaG, pcaH